Organism: Schrenkiella parvula
Source: MapMan bin assignment (PLAZA 5.0)

Genes assigned to this bin (1):
- Sp6g07920

MapMan bin: Cell cycle organisation > DNA replication > telomere replication > telomere integrity maintenance complex > component CTC1
Identifier: 13.2.5.2.3
Parent bin: Cell cycle organisation > DNA replication > telomere replication > telomere integrity maintenance complex
